L-proline degradation into L-glutamate in Rhodococcus xishaensis

Class: Amino-acid degradation. Proteins placed by automatic annotation (unreviewed entries).

Sub-pathway: L-glutamate from L-proline
Step 1 of 2: proline dehydrogenase (EC 1.5.5.2). Genes: EGT50_08660 (A0A438AVS5)
  L-proline + a quinone = (S)-1-pyrroline-5-carboxylate + a quinol + H(+) [RHEA:23784]
Step 2 of 2: L-glutamate gamma-semialdehyde dehydrogenase (EC 1.2.1.88). Genes: pruA (EGT50_08665, A0A3S3AKG9)
  L-glutamate 5-semialdehyde + NAD(+) + H2O = L-glutamate + NADH + 2 H(+) [RHEA:30235]
